Organism: Rhizopogon vesiculosus. Proteins placed by automatic annotation (unreviewed entries).

Member: very-long-chain (3R)-3-hydroxyacyl-CoA dehydratase (EC 4.2.1.134). Genes: AZE42_06258 (A0A1J8PMW7), MYC1 (AZE42_07613, A0A1J8Q1F2), AZE42_10391 (A0A1J8QKD0)
  a very-long-chain (3R)-3-hydroxyacyl-CoA = a very-long-chain (2E)-enoyl-CoA + H2O [RHEA:45812]
Member: very-long-chain 3-oxoacyl-CoA reductase (EC 1.1.1.330). Genes: AZE42_02662 (A0A1J8PZC7)
  a very-long-chain (3R)-3-hydroxyacyl-CoA + NADP(+) = a very-long-chain 3-oxoacyl-CoA + NADPH + H(+) [RHEA:48680]

Pathway: fatty acid biosynthesis (lipid metabolism) in Rhizopogon vesiculosus.
